Protein translocation > chloroplast > thylakoid membrane SRP insertion system > SRP43-SRP54 transit complex
Marchantia polymorpha, MapMan bin assignment (PLAZA 5.0)

Identifier: 23.1.7.3
Parent bin: Protein translocation > chloroplast > thylakoid membrane SRP insertion system
Child terms with annotated genes: Protein translocation > chloroplast > thylakoid membrane SRP insertion system > SRP43-SRP54 transit complex > component cpSRP43 (1); Protein translocation > chloroplast > thylakoid membrane SRP insertion system > SRP43-SRP54 transit complex > component cpSRP54 (1)

Protein translocation > chloroplast > thylakoid membrane SRP insertion system > SRP43-SRP54 transit complex > component cpSRP43 (1):
- Mapoly0129s0002

Protein translocation > chloroplast > thylakoid membrane SRP insertion system > SRP43-SRP54 transit complex > component cpSRP54 (1):
- Mapoly0005s0040
